Organism: Homo sapiens
Evidence: text mining, prediction, high-throughput screens or automatic expansion of pathway diagrams; not curated as such by hand

Text-mined or predicted regulation:
Transcription factors without a cited paper, each regulates transcription of [this gene product]: AR, CEBPA, CTCF, EGR1, ETS1, FOS, FOXA1, HNF4A, STAT1, TFAP2C [PAZAR, DoRothEA confidence D]; EBF1, ELF1, SIX5 [ENCODE-proximal]; MBD2, RELB [ReMap, DoRothEA confidence D]

Target: FBXO46
Identifier: Q6PJ61
Protein name: F-box only protein 46